# RNA processing > organelle machinery > post-transcriptional gene expression regulation > plastidial transcript stability factor (HCF152)

Organism: Salvia bowleyana
Source: MapMan bin assignment (PLAZA 5.0)

Genes assigned to this bin (2):
- SalBow3G1200
- SalBow3G1712

Identifier: 16.11.5.4
Parent bin: RNA processing > organelle machinery > post-transcriptional gene expression regulation
